Lipoprotein biosynthesis (diacylglyceryl transfer) in Rhodobacter maris

Class: Protein modification. Proteins placed by automatic annotation (unreviewed entries).

Member: phosphatidylglycerol--prolipoprotein diacylglyceryl transferase (EC 2.5.1.145). Genes: lgt (SAMN05877831_104114, A0A285SBT0)
  L-cysteinyl-[prolipoprotein] + a 1,2-diacyl-sn-glycero-3-phospho-(1'-sn-glycerol) = an S-1,2-diacyl-sn-glyceryl-L-cysteinyl-[prolipoprotein] + sn-glycerol 1-phosphate + H(+) [RHEA:56712]
